Gut microbiome atlas model msp_0987: Lipoic acid metabolism
Organism: unclassified Bacteroidales (metagenomic species pangenome msp_0987)
3 reactions.
The model file names no subsystems; reactions are grouped by the subsystem or pathway that their identifiers have in BiGG, VMH, KEGG or MetaCyc, so a group may be only a fragment of its pathway.

1. ATP:lipoate adenylyltransferase (rxn07584), EC 2.7.7.63
   ATP + H+ + Lipoate <=> PPi + Lipoyl-AMP  (cytosol)

2. rxn07585, EC 2.7.7.63
   Lipoyl-AMP + Apoprotein => AMP + H+ + Protein N6-(lipoyl)lysine  (cytosol)

3. protein N6-(octanoyl)lysine:sulfur sulfurtransferase (rxn14033), EC 2.8.1.8
   2 S-Adenosyl-L-methionine + 2 S + Protein N6-(octanoyl)lysine => 2 L-Methionine + 2 5'-Deoxyadenosine + Protein N6-(lipoyl)lysine  (cytosol)